# Amino acid metabolism > biosynthesis > glutamate family > histidine > histidinol-phosphate phosphatase

Organism: Prasinoderma coloniale
Source: MapMan bin assignment (PLAZA 5.0)

Genes assigned to this bin (1):
- PRCOL_00005559

Identifier: 4.1.1.2.8
Parent bin: Amino acid metabolism > biosynthesis > glutamate family > histidine
